3',5'-cyclic AMP degradation in Takifugu flavidus

Class: Purine metabolism. Proteins placed by automatic annotation (unreviewed entries).

Sub-pathway: AMP from 3',5'-cyclic AMP
Step 1 of 1: 3',5'-cyclic-AMP phosphodiesterase (EC 3.1.4.53). Genes: D4764_07G0008280 (A0A5C6MTM2), D4764_07G0009100 (A0A5C6MVQ8), D4764_05G0006410 (A0A5C6N2I5), D4764_18G0009450 (A0A5C6NTZ5), D4764_15G0001090 (A0A5C6P095), D4764_15G0002640 (A0A5C6P3U5)
  3',5'-cyclic AMP + H2O = AMP + H(+) [RHEA:25277]

Not placed at a step:
Other members. Genes: D4764_20G0003210 (A0A5C6NI40), D4764_02G0008960 (A0A5C6NLT0)
